Organism: Paenibacillus lentus. Proteins placed by automatic annotation (unreviewed entries).

Sub-pathway: glycine from L-serine
Step 1 of 1: glycine hydroxymethyltransferase (EC 2.1.2.1). Genes: glyA (EIM92_01870, A0A3S8RPZ2), glyA (EIM92_06315, A0A3S8RSF1)
  (6R)-5,10-methylene-5,6,7,8-tetrahydrofolate + glycine + H2O = (6S)-5,6,7,8-tetrahydrofolate + L-serine [RHEA:15481]

Pathway: glycine biosynthesis (amino-acid biosynthesis) in Paenibacillus lentus.
